Glycerophospholipid metabolism in Taeniopygia guttata

Class: Membrane lipid metabolism. Proteins placed by automatic annotation (unreviewed entries).

Member: glycerone-phosphate O-acyltransferase (EC 2.3.1.42). Genes: GNPAT (A0A674GG02)
  dihydroxyacetone phosphate + an acyl-CoA = a 1-acylglycerone 3-phosphate + CoA [RHEA:17657]
  dihydroxyacetone phosphate + hexadecanoyl-CoA = 1-hexadecanoylglycerone 3-phosphate + CoA [RHEA:40715]
